Valine, leucine and isoleucine degradation - Candidatus Lokiarchaeum ossiferum
KEGG pathway lob00280
Organism: Candidatus Lokiarchaeum ossiferum (Prokaryotes > Archaea > Promethearchaeota > Lokiarchaeum)
Genes are placed on KEGG's reference pathway by orthology. The organism may not use every step.
Class: Metabolism > Amino acid metabolism

Reactions
L-Leucine <=> 4-Methyl-2-oxopentanoate. L-Leucine + 2-Oxoglutarate <=> 4-Methyl-2-oxopentanoate + L-Glutamate (R01090, EC 2.6.1.42). Catalysed by branched-chain amino acid aminotransferase: NEF87_001447, NEF87_001448.
Enzyme N6-(dihydrolipoyl)lysine => Enzyme N6-(lipoyl)lysine. Enzyme N6-(dihydrolipoyl)lysine + NAD+ <=> Enzyme N6-(lipoyl)lysine + NADH + H+ (R07618, EC 1.8.1.4). Catalysed by dihydrolipoyl dehydrogenase: NEF87_001197.
3-Methylbutanoyl-CoA => 3-Methylcrotonyl-CoA. 3-Methylbutanoyl-CoA + FAD <=> 3-Methylcrotonyl-CoA + FADH2 (R04095, EC 1.3.8.7). Catalysed by acyl-CoA dehydrogenase: NEF87_000957, NEF87_001190, NEF87_000329.
(R)-Methylmalonyl-CoA <=> Succinyl-CoA (R00833, EC 5.4.99.2). Catalysed by methylmalonyl-CoA mutase, N-terminal domain: NEF87_005034; methylmalonyl-CoA mutase, C-terminal domain: NEF87_005035.
4-Methyl-2-oxopentanoate => 3-Methylbutanoyl-CoA. 4-Methyl-2-oxopentanoate + CoA + 2 Oxidized ferredoxin <=> 3-Methylbutanoyl-CoA + CO2 + 2 Reduced ferredoxin + H+ (R08566, EC 1.2.7.7). Catalysed by 2-oxoisovalerate ferredoxin oxidoreductase alpha subunit: NEF87_002289; 2-oxoisovalerate/pyruvate ferredoxin oxidoreductase gamma subunit: NEF87_002291, NEF87_002419.
(S)-2-Methylbutanoyl-CoA => 2-Methylbut-2-enoyl-CoA. (S)-2-Methylbutanoyl-CoA + Acceptor <=> 2-Methylbut-2-enoyl-CoA + Reduced acceptor (R03172, EC 1.3.8.1, 1.3.8.7). Catalysed by butyryl-CoA dehydrogenase: NEF87_002594; acyl-CoA dehydrogenase: NEF87_000957, NEF87_001190, NEF87_000329.
2-Methylacetoacetyl-CoA => Propanoyl-CoA + Acetyl-CoA. Propanoyl-CoA + Acetyl-CoA <=> CoA + 2-Methylacetoacetyl-CoA (R00927, EC 2.3.1.16). Catalysed by acetyl-CoA acyltransferase: NEF87_001314.
Acetyl-CoA <=> Acetoacetyl-CoA. 2 Acetyl-CoA <=> CoA + Acetoacetyl-CoA (R00238, EC 2.3.1.16, 2.3.1.9). Catalysed by acetyl-CoA C-acetyltransferase: NEF87_001581, NEF87_002392, NEF87_002423, NEF87_002606; acetyl-CoA acyltransferase: NEF87_001314.
Acetyl-CoA + Acetoacetyl-CoA => (S)-3-Hydroxy-3-methylglutaryl-CoA. (S)-3-Hydroxy-3-methylglutaryl-CoA + CoA <=> Acetyl-CoA + H2O + Acetoacetyl-CoA (R01978, EC 2.3.3.10). Catalysed by hydroxymethylglutaryl-CoA synthase: NEF87_003601, NEF87_002607.
2-Methylpropanoyl-CoA => 2-Methylprop-2-enoyl-CoA. 2-Methylpropanoyl-CoA + Acceptor <=> 2-Methylprop-2-enoyl-CoA + Reduced acceptor (R02661, EC 1.3.8.1, 1.3.8.7). Catalysed by butyryl-CoA dehydrogenase: NEF87_002594; acyl-CoA dehydrogenase: NEF87_000957, NEF87_001190, NEF87_000329.
L-Valine <=> 3-Methyl-2-oxobutanoic acid. L-Valine + 2-Oxoglutarate <=> 3-Methyl-2-oxobutanoic acid + L-Glutamate (R01214, EC 2.6.1.42). Catalysed by branched-chain amino acid aminotransferase: NEF87_001447, NEF87_001448.
3-Methyl-2-oxobutanoic acid => 2-Methylpropanoyl-CoA. 3-Methyl-2-oxobutanoic acid + CoA + 2 Oxidized ferredoxin <=> 2-Methylpropanoyl-CoA + CO2 + 2 Reduced ferredoxin + H+ (R07160, EC 1.2.7.7). Catalysed by 2-oxoisovalerate ferredoxin oxidoreductase alpha subunit: NEF87_002289; 2-oxoisovalerate/pyruvate ferredoxin oxidoreductase gamma subunit: NEF87_002291, NEF87_002419.
(S)-3-Methyl-2-oxopentanoic acid => (S)-2-Methylbutanoyl-CoA. (S)-3-Methyl-2-oxopentanoic acid + CoA + 2 Oxidized ferredoxin <=> (S)-2-Methylbutanoyl-CoA + CO2 + 2 Reduced ferredoxin + H+ (R08567, EC 1.2.7.7). Catalysed by 2-oxoisovalerate ferredoxin oxidoreductase alpha subunit: NEF87_002289; 2-oxoisovalerate/pyruvate ferredoxin oxidoreductase gamma subunit: NEF87_002291, NEF87_002419.
L-Isoleucine <=> (S)-3-Methyl-2-oxopentanoic acid. L-Isoleucine + 2-Oxoglutarate <=> (S)-3-Methyl-2-oxopentanoic acid + L-Glutamate (R02199, EC 2.6.1.42). Catalysed by branched-chain amino acid aminotransferase: NEF87_001447, NEF87_001448.
